Organism: Corynebacterium pseudotuberculosis C231. Proteins placed by automatic annotation (unreviewed entries).

Sub-pathway: pyridoxal 5'-phosphate from pyridoxal
Step 1 of 1: pyridoxal kinase (EC 2.7.1.35). Genes: pdxY (CPC231_07690, D9QBR4)
  pyridoxal + ATP = pyridoxal 5'-phosphate + ADP + H(+) [RHEA:10224]

Pathway: pyridoxal 5'-phosphate salvage (cofactor metabolism) in Corynebacterium pseudotuberculosis C231.
